Organism: Loxia curvirostra. Proteins placed by automatic annotation (unreviewed entries).

Sub-pathway: GMP from XMP (L-Gln route)
Step 1 of 1: GMP synthase (glutamine-hydrolyzing) (EC 6.3.5.2). Genes: Gmps (LOXCUR_R11357, A0A7K7IM57)
  XMP + L-glutamine + ATP + H2O = GMP + L-glutamate + AMP + diphosphate + 2 H(+) [RHEA:11680]

Pathway: GMP biosynthesis (purine metabolism) in Loxia curvirostra.
